Arginine and proline metabolism in unclassified Muribaculaceae (metagenomic species pangenome msp_0880)
Subsystem of Gut microbiome atlas model msp_0880, a genome-scale metabolic model of unclassified Muribaculaceae (metagenomic species pangenome msp_0880). It holds 12 reactions.
The model file names no subsystems; reactions are grouped by the subsystem or pathway that their identifiers have in BiGG, VMH, KEGG or MetaCyc, so a group may be only a fragment of its pathway.

reaction | equation | compartment | EC | gene rule | PMID
rxn00405: L-Arginine carboxy-lyase | L-Arginine + H+ → CO2 + Agmatine | cytosol | 4.1.1.19 | - | -
rxn01029: Agmatine iminohydrolase | H2O + Agmatine → NH3 + N-Carbamoylputrescine | cytosol | 3.5.3.12 | - | -
rxn00853: N-Carbamoylputrescine amidohydrolase | H2O + 2 H+ + N-Carbamoylputrescine → CO2 + NH3 + Putrescine | cytosol | 3.5.1.53 | - | -
rxn00855: Acetyl-CoA:alkane-alpha,omega-diamine N-acetyltransferase | Acetyl-CoA + Putrescine → CoA + H+ + N-Acetylputrescine | cytosol | 2.3.1.57 | - | -
rxn00856: putrescine:2-oxoglutarate aminotransferase | 2-Oxoglutarate + Putrescine ⇌ L-Glutamate + 4-Aminobutanal | cytosol | 2.6.1.29, 2.6.1.82 | - | -
rxn01637: N2-Acetyl-L-ornithine:2-oxoglutarate aminotransferase | 2-Oxoglutarate + N-Acetylornithine ⇌ L-Glutamate + 2-Acetamido-5-oxopentanoate | cytosol | 2.6.1.11 | - | -
rxn02465: N-Acetyl-L-glutamate-5-semialdehyde:NADP+ 5-oxidoreductase | NADP + Phosphate + 2-Acetamido-5-oxopentanoate ⇌ NADPH + n-acetylglutamyl-phosphate | cytosol | 1.2.1.38 | - | -
rxn00929: L-Proline:NAD+ 5-oxidoreductase | NAD + L-Proline ⇌ NADH + H+ + 1-Pyrroline-5-carboxylate | cytosol | 1.5.1.2 | - | -
rxn00931: L-Proline:NADP+ 5-oxidoreductase | NADP + L-Proline ⇌ NADPH + H+ + 1-Pyrroline-5-carboxylate | cytosol | 1.5.1.2 | - | -
rxn02356: trans-4-Hydroxy-L-proline:NAD+ 5-oxidoreductase | NAD + trans-4-Hydroxy-L-proline ⇌ NADH + H+ + 3-Hydroxy-L-1-pyrroline-5-carboxylate | cytosol | 1.5.1.2, 1.5.1.12 | - | -
rxn02358: trans-4-Hydroxy-L-proline:NADP+ 5-oxidoreductase | NADP + trans-4-Hydroxy-L-proline ⇌ NADPH + H+ + 3-Hydroxy-L-1-pyrroline-5-carboxylate | cytosol | 1.5.1.2, 1.5.1.12 | - | -
rxn02373: L-Glutamate-5-semialdehyde:NADP+ 5-oxidoreductase (phosphorylationg) | NADP + Phosphate + L-Glutamate5-semialdehyde ⇌ NADPH + L-Glutamyl 5-phosphate | cytosol | 1.2.1.41 | - | -